Organism: Triticum aestivum
Source: MapMan bin assignment (PLAZA 5.0)

Genes assigned to this bin (26):
LOC123043596 LOC123044709 LOC123051462 LOC123061945 LOC123063546 LOC123070637 LOC123079049 LOC123086089 LOC123086558 LOC123091401 LOC123091904 LOC123096370 LOC123097288 LOC123104555 LOC123112830 LOC123130218 LOC123131925 LOC123135928 LOC123135929 LOC123140682 LOC123182671 LOC123187399 LOC123188460 LOC543379 TraesCS2D03G0488900
TraesCS6A03G0168700

MapMan bin: Protein homeostasis > proteolysis > serine-type peptidase activities > S16-class protease (LON)
Identifier: 19.4.2.4
Parent bin: Protein homeostasis > proteolysis > serine-type peptidase activities
